Carubv10023839m.g targets
Capsella rubella, PlantRegMap

Method: promoter motif matches that lie in conserved elements or pass the FunTFBS conservation filter

Targets with a functional binding site (FunTFBS) (28):
Carubv10002006m.g Carubv10003766m.g Carubv10004964m.g Carubv10005128m.g Carubv10005498m.g Carubv10005896m.g Carubv10006156m.g Carubv10008158m.g Carubv10008568m.g Carubv10009310m.g Carubv10010546m.g Carubv10010948m.g Carubv10011559m.g Carubv10012936m.g Carubv10013121m.g Carubv10013241m.g Carubv10013955m.g Carubv10014398m.g Carubv10014399m.g Carubv10015241m.g Carubv10016091m.g Carubv10018672m.g Carubv10022350m.g Carubv10022914m.g Carubv10023955m.g
Carubv10025405m.g Carubv10025530m.g Carubv10025710m.g

Targets with a motif in a conserved element (115):
Carubv10000080m.g, Carubv10000200m.g, Carubv10000968m.g, Carubv10001111m.g, Carubv10001204m.g, Carubv10001231m.g, Carubv10001845m.g, Carubv10002096m.g, Carubv10002102m.g, Carubv10002138m.g, Carubv10002148m.g, Carubv10002359m.g, Carubv10002566m.g, Carubv10003096m.g, Carubv10003249m.g, Carubv10003462m.g, Carubv10003731m.g, Carubv10004481m.g, Carubv10004529m.g, Carubv10005011m.g, Carubv10005433m.g, Carubv10006409m.g, Carubv10006419m.g, Carubv10006542m.g, Carubv10006765m.g,
Carubv10006814m.g, Carubv10007338m.g, Carubv10007650m.g, Carubv10007836m.g, Carubv10008180m.g, Carubv10008224m.g, Carubv10008328m.g, Carubv10008941m.g, Carubv10009001m.g, Carubv10009118m.g, Carubv10009122m.g, Carubv10009438m.g, Carubv10010475m.g, Carubv10011005m.g, Carubv10011058m.g, Carubv10011301m.g, Carubv10011435m.g, Carubv10011490m.g, Carubv10011522m.g, Carubv10011526m.g, Carubv10011564m.g, Carubv10011906m.g, Carubv10012348m.g, Carubv10012393m.g, Carubv10012432m.g,
Carubv10012827m.g, Carubv10012938m.g, Carubv10013247m.g, Carubv10013595m.g, Carubv10013671m.g, Carubv10013964m.g, Carubv10014031m.g, Carubv10014136m.g, Carubv10014561m.g, Carubv10014755m.g, Carubv10015532m.g, Carubv10015698m.g, Carubv10016141m.g, Carubv10016338m.g, Carubv10016444m.g, Carubv10016535m.g, Carubv10016737m.g, Carubv10016779m.g, Carubv10016999m.g, Carubv10017001m.g, Carubv10017122m.g, Carubv10017326m.g, Carubv10018017m.g, Carubv10018151m.g, Carubv10018180m.g,
Carubv10018215m.g, Carubv10018216m.g, Carubv10018759m.g, Carubv10018954m.g, Carubv10018970m.g, Carubv10019221m.g, Carubv10020218m.g, Carubv10020466m.g, Carubv10020862m.g, Carubv10021109m.g, Carubv10021365m.g, Carubv10021453m.g, Carubv10021706m.g, Carubv10022061m.g, Carubv10022117m.g, Carubv10022720m.g, Carubv10022998m.g, Carubv10023229m.g, Carubv10023348m.g, Carubv10023663m.g, Carubv10023776m.g, Carubv10023806m.g, Carubv10024671m.g, Carubv10024745m.g, Carubv10024845m.g,
Carubv10025209m.g, Carubv10025275m.g, Carubv10025507m.g, Carubv10025659m.g, Carubv10025703m.g, Carubv10025716m.g, Carubv10026217m.g, Carubv10027390m.g, Carubv10027880m.g, Carubv10028224m.g, Carubv10028236m.g, Carubv10028261m.g, Carubv10028562m.g, Carubv10028574m.g, Carubv10028654m.g
